S-adenosylmethioninamine biosynthesis in Salimicrobium jeotgali

Class: Amine and polyamine biosynthesis. Proteins placed by automatic annotation (unreviewed entries).

Sub-pathway: S-adenosylmethioninamine from S-adenosyl-L-methionine
Step 1 of 1: adenosylmethionine decarboxylase (EC 4.1.1.50). Genes: speH (MJ3_04059, K2GP00)
  S-adenosyl-L-methionine + H(+) = S-adenosyl 3-(methylsulfanyl)propylamine + CO2 [RHEA:15981]
